Metabolic network rhea_ARATH of Arabidopsis thaliana (Mouse-ear cress): one group of reactions.

- isopentenyl-diphosphate Delta-isomerase: dimethylallyl diphosphate <=> isopentenyl diphosphate [generic compartment 1]. Genes: IPP1 or IPP2
- phosphoribosylanthranilate isomerase: 1-(2-carboxyphenylamino)-1-deoxy-D-ribulose 5-phosphate <=> N-(5-phospho-beta-D-ribosyl)anthranilate [generic compartment 1]. Genes: PAI1 or PAI2 or PAI3
- 1-(5-phosphoribosyl)-5-[(5-phosphoribosylamino)methylideneamino]imidazole-4-carboxamide isomerase: 1-(5-phospho-beta-D-ribosyl)-5-[(5-phospho-beta-D-ribosylamino)methylideneamino]imidazole-4-carboxamide <=> 5-[(5-phospho-1-deoxy-D-ribulos-1-ylimino)methylamino]-1-(5-phospho-beta-D-ribosyl)imidazole-4-carboxamide [generic compartment 1]. Genes: APG10
- oxaloacetate tautomerase: enol-oxaloacetate <=> oxaloacetate [generic compartment 1]. Genes: AT4G15940 or AT3G16700
- allene-oxide cyclase: (9S,13S,15Z)-12-oxophyto-10,15-dienoate <=> (9Z,13S,15Z)-12,13-epoxyoctadeca-9,11,15-trienoate [generic compartment 1]. Genes: AOC1 or AOC2 or AOC3 or AOC4
- Delta(3)-Delta(2)-enoyl-CoA isomerase: a 4-saturated (2E)-enoyl-CoA <=> a (3Z)-enoyl-CoA [generic compartment 1]. Genes: AIM1 or MFP2 or ECI1 or IBR10 or HCD1
- S-methyl-5-thioribose-1-phosphate isomerase: 5-(methylsulfanyl)-alpha-D-ribose 1-phosphate <=> 5-(methylsulfanyl)-D-ribulose 1-phosphate [generic compartment 1]. Genes: AT2G05830
- Delta(3,5)-Delta(2,4)-dienoyl-CoA isomerase: unnamed compound MNXM1370134 (id of the beta release) <=> unnamed compound MNXM1377923 (id of the beta release) [generic compartment 1]. Genes: DCI1
- Delta(3)-Delta(2)-enoyl-CoA isomerase: a 4-saturated (2E)-enoyl-CoA <=> a (3E)-enoyl-CoA [generic compartment 1]. Genes: AIM1 or MFP2 or ECI1 or IBR10 or HCD1
- xylose isomerase: alpha-D-xylulofuranose <=> alpha-D-xylose [generic compartment 1]. Genes: AT5G57655
- glucose-6-phosphate isomerase: alpha-D-glucose 6-phosphate <=> beta-D-fructose 6-phosphate [generic compartment 1]. Genes: PGI1 or AT5G42740
- ribose-5-phosphate isomerase: aldehydo-D-ribose 5-phosphate <=> D-ribulose 5-phosphate [generic compartment 1]. Genes: RSW10 or RPI2 or EMB3119 or AT5G44520
- arabinose-5-phosphate isomerase: D-arabinose 5-phosphate <=> D-ribulose 5-phosphate [generic compartment 1]. Genes: SETH3
- triose-phosphate isomerase: D-glyceraldehyde 3-phosphate <=> dihydroxyacetone phosphate [generic compartment 1]. Genes: TIM or TPI
- mannose-6-phosphate isomerase: beta-D-fructose 6-phosphate <=> alpha-D-mannose 6-phosphate [generic compartment 1]. Genes: MEE31 or DIN9
- cholestenol Delta-isomerase: 5alpha-cholest-8-en-3beta-ol <=> lathosterol [generic compartment 1]. Genes: HYD1

Group: Isomerases: intramolecular oxidoreductases (EC 5.3)
